Pathway: Carotenoid biosynthesis - Vigna unguiculata (cowpea)
KEGG pathway vun00906
Organism: Vigna unguiculata (cowpea) (Eukaryotes > Plants > Eudicots > Pea family)
Genes are placed on KEGG's reference pathway by orthology. The organism may not use every step.
Class: Metabolism > Metabolism of terpenoids and polyketides

Lycopene biosynthesis, geranylgeranyl-PP => lycopene (module M00097, complete in this genome):
Step 1: Geranylgeranyl diphosphate => Prephytoene diphosphate. 2 Geranylgeranyl diphosphate <=> Diphosphate + Prephytoene diphosphate (R02065, EC 2.5.1.32). Catalysed by 15-cis-phytoene synthase: 114186965, 114193518, 114194433, PSY (114194468).
Step 2: Prephytoene diphosphate => 15-cis-Phytoene. Prephytoene diphosphate <=> Diphosphate + 15-cis-Phytoene (R04218, EC 2.5.1.32). Catalysed by 15-cis-phytoene synthase: 114186965, 114193518, 114194433, PSY.
Step 3: 15-cis-Phytoene => 15,9'-dicis-Phytofluene. 15-cis-Phytoene + Plastoquinone <=> 15,9'-dicis-Phytofluene + Plastoquinol (R09653, EC 1.3.5.5). Catalysed by 15-cis-phytoene desaturase: PDS3 (114194529).
Step 4: 15,9'-dicis-Phytofluene => 9,15,9'-tricis-zeta-Carotene. 15,9'-dicis-Phytofluene + Plastoquinone <=> 9,15,9'-tricis-zeta-Carotene + Plastoquinol (R09654, EC 1.3.5.5). Catalysed by 15-cis-phytoene desaturase: PDS3.
Step 5: 9,15,9'-tricis-zeta-Carotene <=> 9,9'-dicis-zeta-Carotene (R09655, EC 5.2.1.12). Catalysed by zeta-carotene isomerase: Z-ISO (114195875).
Step 6: 9,9'-dicis-zeta-Carotene => 7,9,9'-tricis-Neurosporene. 9,9'-dicis-zeta-Carotene + Quinone <=> 7,9,9'-tricis-Neurosporene + Hydroquinone (R09656, EC 1.3.5.6). Catalysed by zeta-carotene desaturase: ZDS (114191961).
Step 7: 7,9,9'-tricis-Neurosporene => 7,9,7',9'-tetracis-Lycopene. 7,9,9'-tricis-Neurosporene + Quinone <=> 7,9,7',9'-tetracis-Lycopene + Hydroquinone (R09658, EC 1.3.5.6). Catalysed by zeta-carotene desaturase: ZDS.
Step 8: 7,9,7',9'-tetracis-Lycopene <=> Lycopene (R07512, EC 5.2.1.13). Catalysed by prolycopene isomerase: CRTISO (114192437).
Step 9: From the product of step 2: 15-cis-Phytoene => all-trans-Phytofluene. Reaction R09692. No gene is listed for this step.
Step 10: all-trans-Phytofluene => all-trans-zeta-Carotene. all-trans-Phytofluene + Acceptor <=> all-trans-zeta-Carotene + Reduced acceptor (R04787, EC 1.3.5.5). Catalysed by 15-cis-phytoene desaturase: PDS3.
Step 11: all-trans-zeta-Carotene => all-trans-Neurosporene. all-trans-zeta-Carotene + Reduced acceptor + Oxygen <=> all-trans-Neurosporene + 2 H2O + Acceptor (R04798, EC 1.3.5.6). Catalysed by zeta-carotene desaturase: ZDS.
Step 12: all-trans-Neurosporene => Lycopene. all-trans-Neurosporene + Reduced acceptor + Oxygen <=> Lycopene + Acceptor + 2 H2O (R04800, EC 1.3.5.6). Catalysed by zeta-carotene desaturase: ZDS.

Abscisic acid biosynthesis, plants, 9'-cis-neoxanthin/9-cis-violaxanthin => abscisic acid (module M00372, complete in this genome):
Step 1: 9'-cis-Neoxanthin => Xanthoxin. 9'-cis-Neoxanthin + Oxygen <=> Xanthoxin + C25-Allenic-apo-aldehyde (R06952, EC 1.13.11.51). Catalysed by 9-cis-epoxycarotenoid dioxygenase: 114174016, 114190887, 114191515.
Step 2: New starting compound: 9-cis-Violaxanthin => Xanthoxin. 9-cis-Violaxanthin + Oxygen <=> Xanthoxin + C25-Epoxy-apo-aldehyde (R06953, EC 1.13.11.51). Catalysed by 9-cis-epoxycarotenoid dioxygenase: 114174016, 114190887, 114191515.
Step 3: Xanthoxin => Abscisic aldehyde. Xanthoxin + NAD+ <=> Abscisic aldehyde + NADH + H+ (R06954, EC 1.1.1.288). Catalysed by xanthoxin dehydrogenase: 114162538, 114176348.
Step 4: Abscisic aldehyde => Abscisate. Abscisic aldehyde + H2O + Oxygen <=> Abscisate + Hydrogen peroxide (R06957, EC 1.2.3.14). Catalysed by abscisic-aldehyde oxidase: 114193305, 114194658.

Lutein biosynthesis, plants, lycopene => lutein (module M01040, complete in this genome):
Step 1: Lycopene <=> delta-Carotene (R06963, EC 5.5.1.18). Catalysed by lycopene epsilon-cyclase: LUT2 (114164722).
Step 2: delta-Carotene <=> alpha-Carotene (R06962, EC 5.5.1.19). Catalysed by lycopene beta-cyclase: LYC (114191752).
Step 3: alpha-Carotene => Zeinoxanthin. alpha-Carotene + 2 Reduced ferredoxin + H+ + Oxygen <=> Zeinoxanthin + 2 Oxidized ferredoxin + H2O (R07530, EC 1.14.15.24, 1.14.-.-). Catalysed by beta-carotene 3-hydroxylase: 114180998, 114189940; beta-ring hydroxylase: CYP97A3 (114183590).
Step 4: Zeinoxanthin => Lutein. Zeinoxanthin + [Reduced NADPH---hemoprotein reductase] + Oxygen <=> Lutein + [Oxidized NADPH---hemoprotein reductase] + H2O (R07531, EC 1.14.14.158). Catalysed by carotenoid epsilon hydroxylase: LUT1 (114192824).

Xanthophyll cycle (module M01046, complete in this genome):
Step 1: Violaxanthin => Antheraxanthin. Violaxanthin + Ascorbate <=> Antheraxanthin + Dehydroascorbate + H2O (R07178, EC 1.23.5.1). Catalysed by violaxanthin de-epoxidase: NPQ1 (114186755).
Step 2: Antheraxanthin => Zeaxanthin. Antheraxanthin + Ascorbate <=> Zeaxanthin + Dehydroascorbate + H2O (R07179, EC 1.23.5.1). Catalysed by violaxanthin de-epoxidase: NPQ1.
Step 3: Zeaxanthin => Antheraxanthin. Zeaxanthin + 2 Reduced ferredoxin + 2 H+ + Oxygen <=> Antheraxanthin + 2 Oxidized ferredoxin + H2O (R06946, EC 1.14.15.21). Catalysed by zeaxanthin epoxidase: 114170043, 114173829, 114178865.
Step 4: Antheraxanthin => Violaxanthin. Antheraxanthin + 2 Reduced ferredoxin + 2 H+ + Oxygen <=> Violaxanthin + 2 Oxidized ferredoxin + H2O (R06947, EC 1.14.15.21). Catalysed by zeaxanthin epoxidase: 114170043, 114173829, 114178865.

Zeaxanthin biosynthesis, lycopene => beta-carotene => zeaxanthin (module M01045, complete in this genome):
Step 1: Lycopene <=> gamma-Carotene (R05341, EC 5.5.1.19). Catalysed by lycopene beta-cyclase: LYC.
Step 2: gamma-Carotene <=> beta-Carotene (R03824, EC 5.5.1.19). Catalysed by lycopene beta-cyclase: LYC.
Step 3: beta-Carotene => beta-Cryptoxanthin. beta-Carotene + 2 Reduced ferredoxin + H+ + Oxygen <=> beta-Cryptoxanthin + 2 Oxidized ferredoxin + H2O (R07558, EC 1.14.15.24, 1.14.-.-). Catalysed by beta-carotene 3-hydroxylase: 114180998, 114189940; beta-ring hydroxylase: CYP97A3.
Step 4: beta-Cryptoxanthin => Zeaxanthin. beta-Cryptoxanthin + 2 Reduced ferredoxin + H+ + Oxygen <=> Zeaxanthin + 2 Oxidized ferredoxin + H2O (R07559, EC 1.14.15.24, 1.14.-.-). Catalysed by beta-carotene 3-hydroxylase: 114180998, 114189940; beta-ring hydroxylase: CYP97A3.

Further reactions:
- Canthaxanthin => Phoenicoxanthin. Canthaxanthin + 2 Reduced ferredoxin + H+ + Oxygen <=> Phoenicoxanthin + 2 Oxidized ferredoxin + H2O (R07568, EC 1.14.15.24). Catalysed by beta-carotene 3-hydroxylase: 114180998, 114189940.
- Phoenicoxanthin => Astaxanthin. Phoenicoxanthin + 2 Reduced ferredoxin + H+ + Oxygen <=> Astaxanthin + 2 Oxidized ferredoxin + H2O (R07572, EC 1.14.15.24). Catalysed by beta-carotene 3-hydroxylase: 114180998, 114189940.
- Prephytoene diphosphate => 15-cis-Phytoene. Prephytoene diphosphate <=> all-trans-Phytoene + Diphosphate (R07270, EC 2.5.1.32). Catalysed by 15-cis-phytoene synthase: 114186965, 114193518, 114194433, PSY.
- 15-cis-Phytoene => all-trans-Phytofluene. all-trans-Phytoene + Acceptor <=> all-trans-Phytofluene + Reduced acceptor (R04786, EC 1.3.5.5). Catalysed by 15-cis-phytoene desaturase: PDS3.
- all-trans-Neurosporene <=> beta-Zeacarotene (R04801, EC 5.5.1.19). Catalysed by lycopene beta-cyclase: LYC.
- beta-Zeacarotene <=> 7,8-Dihydro-beta-carotene (R07856, EC 5.5.1.19). Catalysed by lycopene beta-cyclase: LYC.
- Abscisate => 8'-Hydroxyabscisate. Abscisate + [Reduced NADPH---hemoprotein reductase] + Oxygen <=> 8'-Hydroxyabscisate + [Oxidized NADPH---hemoprotein reductase] + H2O (R07202, EC 1.14.14.137). Catalysed by (+)-abscisic acid 8'-hydroxylase: CYP707A2 (114173137), 114173713, 114175921, CYP707A4 (114177395), 114193627.
- Abscisate => Abscisic acid glucose ester. Abscisate + UDP-glucose <=> Abscisic acid glucose ester + UDP (R07575, EC 2.4.1.263). Catalysed by abscisate beta-glucosyltransferase: 114179728.
- delta-Carotene <=> epsilon-Carotene (R07840, EC 5.5.1.18). Catalysed by lycopene epsilon-cyclase: LUT2.
- alpha-Carotene => alpha-Cryptoxanthin. alpha-Carotene + [Reduced NADPH---hemoprotein reductase] + Oxygen <=> alpha-Cryptoxanthin + [Oxidized NADPH---hemoprotein reductase] + H2O (R07850, EC 1.14.14.158). Catalysed by carotenoid epsilon hydroxylase: LUT1.
- alpha-Cryptoxanthin => Lutein. alpha-Cryptoxanthin + 2 Reduced ferredoxin + H+ + Oxygen <=> Lutein + 2 Oxidized ferredoxin + H2O (R07851, EC 1.14.15.24). Catalysed by beta-carotene 3-hydroxylase: 114180998, 114189940.
- beta-Carotene <=> 9-cis-beta-Carotene (R10282, EC 5.2.1.14). Catalysed by beta-carotene isomerase: D27 (114179159), 114192819.
- 9-cis-beta-Carotene => 9-cis-10'-Apo-beta-carotenal. 9-cis-beta-Carotene + Oxygen <=> 9-cis-10'-Apo-beta-carotenal + beta-Ionone (R10557, EC 1.13.11.68). Catalysed by 9-cis-beta-carotene 9',10'-cleaving dioxygenase: CCD7 (114183954).
- 9-cis-10'-Apo-beta-carotenal => Carlactone. 9-cis-10'-Apo-beta-carotenal + 2 Oxygen <=> Carlactone + (2E,4E,6E)-7-Hydroxy-4-methylhepta-2,4,6-trienal (R10558, EC 1.13.11.69). Catalysed by carlactone synthase / all-trans-10'-apo-beta-carotenal 13,14-cleaving dioxygenase: CCD8 (114164054).
- Carlactone <=> (11R)-Carlactonoic acid (R13560). Catalysed by carlactone C-19 oxidase: 114163159, 114193575.
- (11R)-Carlactonoic acid => (11R)-Methyl carlactonoate. (11R)-Carlactonoic acid + S-Adenosyl-L-methionine <=> (11R)-Methyl carlactonoate + S-Adenosyl-L-homocysteine (R13561, EC 2.1.1.-). Catalysed by carlactonoate methyltransferase: 114171460.
- (11R)-Methyl carlactonoate => (11R)-Hydroxymethyl carlactonoate. (11R)-Methyl carlactonoate + 2-Oxoglutarate + Oxygen <=> (11R)-Hydroxymethyl carlactonoate + Succinate + CO2 (R13562, EC 1.14.11.-). Catalysed by methylcarlactonoate oxidoreductase: LBO1 (114195853).
- Echinenone => 3'-Hydroxyechinenone. Echinenone + 2 Reduced ferredoxin + H+ + Oxygen <=> 3'-Hydroxyechinenone + 2 Oxidized ferredoxin + H2O (R07561, EC 1.14.15.24). Catalysed by beta-carotene 3-hydroxylase: 114180998, 114189940.
- 3'-Hydroxyechinenone => Adonixanthin. 3'-Hydroxyechinenone + 2 Reduced ferredoxin + H+ + Oxygen <=> Adonixanthin + 2 Oxidized ferredoxin + H2O (R07569, EC 1.14.15.24). Catalysed by beta-carotene 3-hydroxylase: 114180998, 114189940.
- Echinenone => 3-Hydroxyechinenone. Echinenone + 2 Reduced ferredoxin + H+ + Oxygen <=> 3-Hydroxyechinenone + 2 Oxidized ferredoxin + H2O (R07562, EC 1.14.15.24). Catalysed by beta-carotene 3-hydroxylase: 114180998, 114189940.
- 3-Hydroxyechinenone => Adonixanthin. 3-Hydroxyechinenone + 2 Reduced ferredoxin + H+ + Oxygen <=> Adonixanthin + 2 Oxidized ferredoxin + H2O (R07570, EC 1.14.15.24). Catalysed by beta-carotene 3-hydroxylase: 114180998, 114189940.
- Violaxanthin <=> Capsorubin (R07320, EC 5.3.99.8). Catalysed by capsanthin/capsorubin synthase: 114184016.
- Antheraxanthin <=> Capsanthin (R07321, EC 5.3.99.8). Catalysed by capsanthin/capsorubin synthase: 114184016.

Modules complete in this genome:
- Abscisic acid biosynthesis, plants, 9'-cis-neoxanthin/9-cis-violaxanthin => abscisic acid (M00372)
- Lycopene biosynthesis, geranylgeranyl-PP => lycopene (M00097)
- Lutein biosynthesis, plants, lycopene => lutein (M01040)
- Xanthophyll cycle (M01046)
- Zeaxanthin biosynthesis, lycopene => beta-carotene => zeaxanthin (M01045)
